EMBL GEMs Corynebacterium freiburgense DSM 45254: Arginine and proline metabolism
Organism: Corynebacterium freiburgense DSM 45254
27 reactions and 25 genes.
The model file names no subsystems; reactions are grouped by the subsystem or pathway that their identifiers have in BiGG, VMH, KEGG or MetaCyc, so a group may be only a fragment of its pathway.

reaction | equation | compartment | EC | gene rule | PMID
ACODA: Acetylornithine deacetylase | N2-Acetyl-L-ornithine + H2O -> Acetate + Ornithine | cytosol | 3.5.1.16 | - | -
OCBT: Ornithine carbamoyltransferase | Carbamoyl phosphate + Ornithine <-> L-Citrulline + H+ + Phosphate | cytosol | 2.1.3.3 | WP_027013515.1 | -
ARGSS: Argininosuccinate synthase | L-Aspartate + ATP + L-Citrulline -> AMP + N(omega)-(L-Arginino)succinate + H+ + Diphosphate | cytosol | 6.3.4.5 | WP_027013517.1 | -
ARGSL: Argininosuccinate lyase | N(omega)-(L-Arginino)succinate <-> L-Arginine + Fumarate | cytosol | 4.3.2.1 | WP_027013518.1 | -
ORNCD: Ornithine cyclodeaminase | Ornithine -> Ammonium + L-Proline | cytosol | 4.3.1.12 | WP_084170678.1 | -
PROD2: Proline dehydrogenase | FAD + L-Proline -> 1-Pyrroline-5-carboxylate + FADH2 + H+ | cytosol | 1.5.99.8 | WP_035112210.1 | -
P5CD: 1-pyrroline-5-carboxylate dehydrogenase | 1-Pyrroline-5-carboxylate + 2 H2O + NAD+ -> L-Glutamate + H+ + NADH | cytosol | 1.5.1.12 | WP_035112210.1 | -
ACGS: N-acetylglutamate synthase | Acetyl-CoA + L-Glutamate -> N-Acetyl-L-glutamate + CoA + H+ | cytosol | 2.3.1.1 | WP_027013512.1 | -
ACGK: Acetylglutamate kinase | N-Acetyl-L-glutamate + ATP -> N-Acetyl-L-glutamyl 5-phosphate + ADP | cytosol | 2.7.2.8 | WP_027013513.1 | -
AGPR: N-acetyl-g-glutamyl-phosphate reductase | N-Acetyl-L-glutamate 5-semialdehyde + NADP+ + Phosphate <-> N-Acetyl-L-glutamyl 5-phosphate + H+ + NADPH | cytosol | 1.2.1.38 | WP_027013511.1 | -
ACOTA: Acetylornithine transaminase | N2-Acetyl-L-ornithine + 2-Oxoglutarate <-> N-Acetyl-L-glutamate 5-semialdehyde + L-Glutamate | cytosol | 2.6.1.11 | WP_027013514.1 | -
GLU5K: Glutamate 5-kinase | ATP + L-Glutamate -> ADP + L-Glutamate 5-phosphate | cytosol | 2.7.2.11 | WP_027011712.1 | -
G5SD: Glutamate-5-semialdehyde dehydrogenase | L-Glutamate 5-phosphate + H+ + NADPH -> L-Glutamate 5-semialdehyde + NADP+ + Phosphate | cytosol | 1.2.1.41 | WP_027011714.1 | -
G5SADs: L-glutamate 5-semialdehyde dehydratase (spontaneous) | L-Glutamate 5-semialdehyde -> 1-Pyrroline-5-carboxylate + H+ + H2O | cytosol | - | none (spontaneous) | -
P5CR: Pyrroline-5-carboxylate reductase | 1-Pyrroline-5-carboxylate + 2 H+ + NADPH -> NADP+ + L-Proline | cytosol | 1.5.1.2 | WP_035111991.1 | -
P5CRx: Pyrroline-5-carboxylate reductase(nadh) | 1-Pyrroline-5-carboxylate + 2 H+ + NADH -> NAD+ + L-Proline | cytosol | 1.5.99.8 | WP_035111991.1 | -
G5SD2: Glutamate 5 semialdehyde dehydrogenase | L-Glutamate 5-phosphate + H+ + NADH -> L-Glutamate 5-semialdehyde + NAD+ + Phosphate | cytosol | 1.2.1.41 | WP_027011714.1 | -
ADMDC: Adenosylmethionine decarboxylase | S-Adenosyl-L-methionine + H+ -> S-Adenosylmethioninamine + CO2 | cytosol | 4.1.1.50 | - | -
SPMS: Spermidine synthase | S-Adenosylmethioninamine + Putrescine -> 5-Methylthioadenosine + H+ + Spermidine | cytosol | 2.5.1.16 | WP_027013353.1 | -
MTAN: Methylthioadenosine nucleosidase | 5-Methylthioadenosine + H2O -> 5-Methylthio-D-ribose + Adenine | cytosol | 3.2.2.9 | WP_035112256.1 | -
AMPTASEPG: Aminopeptidase (pro-gly) | H2O + L-Prolinylglycine -> Glycine + L-Proline | cytosol | - | WP_027011872.1 | -
CBPS: Carbamoyl-phosphate synthase (glutamine-hydrolysing) | 2 ATP + L-Glutamine + H2O + Bicarbonate -> 2 ADP + Carbamoyl phosphate + L-Glutamate + 2 H+ + Phosphate | cytosol | 6.3.5.5 | WP_027012246.1 or WP_051255849.1 | -
PTRCTA: Putrescine Transaminase | 2-Oxoglutarate + Putrescine -> 4-Aminobutanal + L-Glutamate | cytosol | 2.6.1.82 | - | -
ABUTD: Aminobutyraldehyde dehydrogenase | 4-Aminobutanal + H2O + NAD+ -> 4-Aminobutanoate + 2 H+ + NADH | cytosol | 1.2.1.3 | WP_027011707.1 | -
ABTA: 4-aminobutyrate transaminase | 4-Aminobutanoate + 2-Oxoglutarate -> L-Glutamate + Succinic semialdehyde | cytosol | 2.6.1.19 | WP_027011699.1 or WP_035111464.1 | -
SSALx: Succinate-semialdehyde dehydrogenase (NAD) | H2O + NAD+ + Succinic semialdehyde -> 2 H+ + NADH + Succinate | cytosol | 1.2.1.24 | WP_027012393.1 or WP_035112308.1 or WP_051256041.1 | -
SSALy: Succinate-semialdehyde dehydrogenase (NADP) | H2O + NADP+ + Succinic semialdehyde -> 2 H+ + NADPH + Succinate | cytosol | 1.2.1.79 | WP_027011564.1 or WP_027011700.1 or WP_027012393.1 or WP_035112308.1 or WP_051256041.1 | -

Genes: WP_027011699.1, WP_035111464.1, WP_027011707.1, WP_027013513.1, WP_027013512.1, WP_027013514.1, WP_027013511.1, WP_027011872.1, WP_027013518.1, WP_027013517.1, WP_027012246.1, WP_051255849.1, WP_027011714.1, WP_027011712.1, WP_035112256.1, WP_027013515.1, WP_084170678.1, WP_035112210.1, WP_035111991.1, WP_027013353.1, WP_027012393.1, WP_035112308.1, WP_051256041.1, WP_027011564.1, WP_027011700.1